Organism: Mariniflexile TRM1-10, genome GCF_003425985.1 (Bacteroidota); 5 of 8 orthologous groups of one pathway present.

- PdxB, 4-phosphoerythronate dehydrogenase (COG1052; EC 1.1.1.290): CJ739_RS15715 (WP_117176987.1, 330 aa)
  4-phospho-D-erythronate + NAD(+) = (R)-3-hydroxy-2-oxo-4-phosphooxybutanoate + NADH + H(+)
- dxs, Deoxyxylulose-5-phosphate synthase (COG1154; EC 2.2.1.7): CJ739_RS09160 (WP_117174548.1, 588 aa)
  D-glyceraldehyde 3-phosphate + pyruvate + H(+) = 1-deoxy-D-xylulose 5-phosphate + CO2
- pdxA, 4-hydroxy-L-threonine phosphate dehydrogenase PdxA (COG1995; EC 1.1.1.262): CJ739_RS05035 (WP_117173046.1, 341 aa), CJ739_RS07890 (WP_117174105.1, 348 aa)
  4-(phosphooxy)-L-threonine + NAD(+) = 3-amino-2-oxopropyl phosphate + CO2 + NADH
- pdxJ, Pyridoxine 5'-phosphate synthase PdxJ (COG0854; EC 2.6.99.2): CJ739_RS09865 (WP_117174841.1, 237 aa)
  3-amino-2-oxopropyl phosphate + 1-deoxy-D-xylulose 5-phosphate = pyridoxine 5'-phosphate + phosphate + 2 H2O + H(+)
- pdxH, Pyridoxine/pyridoxamine 5'-phosphate oxidase (COG0259; EC 1.4.3.5): CJ739_RS17585 (WP_117177686.1, 215 aa)
  (1) pyridoxamine 5'-phosphate + O2 + H2O = pyridoxal 5'-phosphate + H2O2 + NH4(+). (2) pyridoxine 5'-phosphate + O2 = pyridoxal 5'-phosphate + H2O2
Not found in this genome: pdxK (COG2240), SNZ1 (COG0214), SNZ2 (COG0311)

Pathway or system: Pyridoxal phosphate biosynthesis.
